Protoporphyrin-IX biosynthesis in Paraburkholderia fynbosensis

Class: Porphyrin-containing compound metabolism. Proteins placed by automatic annotation (unreviewed entries).

Sub-pathway: 5-aminolevulinate from L-glutamyl-tRNA(Glu)
Step 1 of 2: glutamyl-tRNA reductase (EC 1.2.1.70). Genes: hemA (LMG27177_05559, A0A6J5GQS0)
  (S)-4-amino-5-oxopentanoate + tRNA(Glu) + NADP(+) = L-glutamyl-tRNA(Glu) + NADPH + H(+) [RHEA:12344]
Step 2 of 2: glutamate-1-semialdehyde 2,1-aminomutase (EC 5.4.3.8). Genes: hemL (LMG27177_01019, A0A6J5FI90)
  (S)-4-amino-5-oxopentanoate = 5-aminolevulinate [RHEA:14265]

Sub-pathway: coproporphyrinogen-III from 5-aminolevulinate
Step 1 of 4: porphobilinogen synthase (EC 4.2.1.24). Genes: hemB (LMG27177_05468, A0A6J5GQ33)
  2 5-aminolevulinate = porphobilinogen + 2 H2O + H(+) [RHEA:24064]
Step 2 of 4: hydroxymethylbilane synthase (EC 2.5.1.61). Genes: hemC (LMG27177_01244, A0A6J5FKT6)
  4 porphobilinogen + H2O = hydroxymethylbilane + 4 NH4(+) [RHEA:13185]
Step 4 of 4: uroporphyrinogen decarboxylase (EC 4.1.1.37). Genes: hemE (LMG27177_02684, A0A6J5FZG8)
  uroporphyrinogen III + 4 H(+) = coproporphyrinogen III + 4 CO2 [RHEA:19865]

Sub-pathway: protoporphyrinogen-IX from coproporphyrinogen-III (AdoMet route)
Step 1 of 1: coproporphyrinogen dehydrogenase (EC 1.3.98.3). Genes: hemN (LMG27177_00979, A0A6J5FHX9)
  coproporphyrinogen III + 2 S-adenosyl-L-methionine = protoporphyrinogen IX + 2 5'-deoxyadenosine + 2 L-methionine + 2 CO2 [RHEA:15425]

Sub-pathway: protoporphyrinogen-IX from coproporphyrinogen-III (O2 route)
Step 1 of 1: coproporphyrinogen oxidase (EC 1.3.3.3). Genes: hemF (LMG27177_03719, A0A6J5G9Q0)
  coproporphyrinogen III + O2 + 2 H(+) = protoporphyrinogen IX + 2 CO2 + 2 H2O [RHEA:18257]

Sub-pathway: protoporphyrin-IX from protoporphyrinogen-IX
Step 1 of 1. Genes: LMG27177_00708 (A0A6J5FIW4)
  protoporphyrinogen IX + 3 A = protoporphyrin IX + 3 AH2 [RHEA:62000]

Not placed at a step:
Other members. Genes: LMG27177_02386 (A0A6J5FVU8)
